Lelliottia_amnigena_S22_bc22_testmultiplegenomes (TheMEMOLab/SalmonMicrobialGenomeAtlas_SMGA): Reactions with no subsystem
Organism: Lelliottia amnigena
27 reactions and 79 genes.

1. arsenate reductase, EC 1.20.4.1
   arsenate + 2 Reduced glutathione => arsenite + Oxidized glutathione + H2O  (cytosol)
   Genes: Lelliottia_amnigena_S22_bc22__testmultiplegenomes.RAST.CDS.670

2. ATP synthase (four protons for one ATP), EC 3.6.3.14
   ADP [cytosol] + 4 H+ [extracellular space] + phosphate [cytosol] <=> ATP [cytosol] + H2O [cytosol] + 3 H+ [cytosol]
   Genes: Lelliottia_amnigena_S22_bc22__testmultiplegenomes.RAST.CDS.2388 or Lelliottia_amnigena_S22_bc22__testmultiplegenomes.RAST.CDS.2389 or (Lelliottia_amnigena_S22_bc22__testmultiplegenomes.RAST.CDS.2391 and Lelliottia_amnigena_S22_bc22__testmultiplegenomes.RAST.CDS.2383 and (Lelliottia_amnigena_S22_bc22__testmultiplegenomes.RAST.CDS.2384 or Lelliottia_amnigena_S22_bc22__testmultiplegenomes.RAST.CDS.2386 or Lelliottia_amnigena_S22_bc22__testmultiplegenomes.RAST.CDS.2385) and Lelliottia_amnigena_S22_bc22__testmultiplegenomes.RAST.CDS.2380 and Lelliottia_amnigena_S22_bc22__testmultiplegenomes.RAST.CDS.2387 and (Lelliottia_amnigena_S22_bc22__testmultiplegenomes.RAST.CDS.2381 or Lelliottia_amnigena_S22_bc22__testmultiplegenomes.RAST.CDS.2382)) or Lelliottia_amnigena_S22_bc22__testmultiplegenomes.RAST.CDS.2390

3. enterochelin synthase
   3 (2,3-Dihydroxybenzoyl)adenylate + 3 L-seryl-AMP => 6 AMP + Enterochelin + 9 H+  (cytosol)
   Genes: Lelliottia_amnigena_S22_bc22__testmultiplegenomes.RAST.CDS.1172

4. formate dehydrogenase (quinone-8: 2 protons), EC 1.2.2.1
   Formate [cytosol] + 3 H+ [cytosol] + Ubiquinone-8 [cytosol] => CO2 [cytosol] + 2 H+ [extracellular space] + Ubiquinol-8 [cytosol]
   Genes: (Lelliottia_amnigena_S22_bc22__testmultiplegenomes.RAST.CDS.4833 or Lelliottia_amnigena_S22_bc22__testmultiplegenomes.RAST.CDS.4832) and (Lelliottia_amnigena_S22_bc22__testmultiplegenomes.RAST.CDS.2028 or Lelliottia_amnigena_S22_bc22__testmultiplegenomes.RAST.CDS.2027 or Lelliottia_amnigena_S22_bc22__testmultiplegenomes.RAST.CDS.432 or Lelliottia_amnigena_S22_bc22__testmultiplegenomes.RAST.CDS.433) and (Lelliottia_amnigena_S22_bc22__testmultiplegenomes.RAST.CDS.437 or Lelliottia_amnigena_S22_bc22__testmultiplegenomes.RAST.CDS.2444 or Lelliottia_amnigena_S22_bc22__testmultiplegenomes.RAST.CDS.2445 or Lelliottia_amnigena_S22_bc22__testmultiplegenomes.RAST.CDS.438) and Lelliottia_amnigena_S22_bc22__testmultiplegenomes.RAST.CDS.2443 and Lelliottia_amnigena_S22_bc22__testmultiplegenomes.RAST.CDS.2442 and (Lelliottia_amnigena_S22_bc22__testmultiplegenomes.RAST.CDS.436 or Lelliottia_amnigena_S22_bc22__testmultiplegenomes.RAST.CDS.4834) and (Lelliottia_amnigena_S22_bc22__testmultiplegenomes.RAST.CDS.4835 or Lelliottia_amnigena_S22_bc22__testmultiplegenomes.RAST.CDS.434 or Lelliottia_amnigena_S22_bc22__testmultiplegenomes.RAST.CDS.435)

5. FMNH2-dependent monooxygenase, EC 1.14.14.5
   Reduced FMN + Isethionic acid + O2 => FMN + glycolaldehyde + H2O + H+ + Sulfite  (cytosol)
   Genes: Lelliottia_amnigena_S22_bc22__testmultiplegenomes.RAST.CDS.802

6. bio1
   0.00280616 10-Formyltetrahydrofolate + 0.00280616 2-Demethylmenaquinone 8 + 0.00280616 5-Methyltetrahydrofolate + 0.00280616 acyl carrier protein + 0.0250106 Peptidoglycan polymer (n subunits) + 0.00280616 Adenosylcobalamin + 0.427934 L-alanine + 0.00280616 S-Adenosyl-L-methionine + 0.246697 L-arginine + 0.200831 L-asparagine + 0.200831 L-aspartate + 40.1102 ATP + 0.00280616 Biotin + 0.00280616 calcium(2+) + 0.00280616 Chloride + 0.0311453 cardiolipin (tetraoctadecanoyl, n-C18:0) + 0.00280616 CoA + 0.00280616 Co2+ + 0.0250106 core oligosaccharide lipid A + 0.0841036 CTP + 0.00280616 Cu2+ + 0.0761465 L-cysteine + 0.015091 dATP + 0.0169494 dCTP + 0.0169494 dGTP + DNA replication + 0.015091 dTTP + 0.00280616 FAD + 0.00280616 Fe2+ + 0.00280616 Fe3+ + 0.00280616 FMN + 0.219088 L-glutamine + 0.219088 L-glutamate + 0.50987 Glycine + 0.00280616 Reduced glutathione + 0.135407 GTP + 35.5403 H2O + 0.0792636 L-histidine + 0.241799 L-isoleucine + 0.00280616 potassium + 0.375389 L-leucine + 0.285438 L-lysine + 0.127801 L-methionine + 0.00280616 magnesium + 0.00280616 Mn2+ + 0.00280616 Menaquinone 8 + 0.00280616 NAD+ + 0.00280616 NADP+ + 0.0311453 phosphatidylethanolamine (dioctadecanoyl, n-C18:0) + 0.0311453 Phosphatidylglycerol (dioctadecanoyl, n-C18:0) + 0.154519 L-phenylalanine + 0.00280616 Protoheme + 0.184355 L-proline + Protein biosynthesis + 0.00280616 Putrescine + 0.00280616 Pyridoxal 5-phosphate + 0.00280616 Ubiquinone-8 + 0.00280616 Riboflavin + RNA transcription + 0.179456 L-serine + 0.00280616 Siroheme + 0.00280616 sulfate + 0.00280616 Spermidine + 0.00280616 5,6,7,8-Tetrahydrofolate + 0.00280616 Thiamine diphosphate + 0.211073 L-threonine + 0.0472019 L-tryptophan + 0.120677 L-tyrosine + 0.00280616 UDP-N-acetyl-alpha-D-glucosamine(2-) + 0.0250106 Undecaprenyl diphosphate + 0.0908319 UTP + 0.352233 L-valine + 0.00280616 Zinc => 0.0250106 Peptidoglycan polymer (n-1 subunits) + 40 ADP + 0.00280616 apoprotein + Produced biomass + 0.00280616 Cobinamide + 0.00280616 5,6-Dimethylbenzimidazole + 40 H+ + 39.9972 phosphate + 0.484599 Diphosphate  (cytosol)

7. FMNH2-dependent monooxygenase (methanesulfonate), EC 1.14.14.34, 1.14.14.5, 1.14.14.
   Reduced FMN + methanesulfonate + O2 => formaldehyde + FMN + H2O + H+ + Sulfite  (cytosol)
   Genes: Lelliottia_amnigena_S22_bc22__testmultiplegenomes.RAST.CDS.802

8. FMNH2-dependent monooxygenase (ethanesulfonate)
   ethanesulfonate + Reduced FMN + O2 => Acetaldehyde + FMN + H2O + H+ + Sulfite  (cytosol)
   Genes: Lelliottia_amnigena_S22_bc22__testmultiplegenomes.RAST.CDS.802

9. FMNH2-dependent monooxygenase (butanesulfonate), EC 1.14.14.5
   butanesulfonate + Reduced FMN + O2 => Butanal + FMN + H2O + H+ + Sulfite  (cytosol)
   Genes: Lelliottia_amnigena_S22_bc22__testmultiplegenomes.RAST.CDS.802

10. FMNH2-dependent monooxygenase (sulfoacetate)
   Reduced FMN + O2 + sulfoacetate => FMN + glyoxylate + H2O + H+ + Sulfite  (cytosol)
   Genes: Lelliottia_amnigena_S22_bc22__testmultiplegenomes.RAST.CDS.802

11. flavin reductase, EC 1.5.1.30, 1.5.1.41
   H+ + NADPH + Riboflavin => NADP+ + Reduced riboflavin  (cytosol)
   Genes: Lelliottia_amnigena_S22_bc22__testmultiplegenomes.RAST.CDS.2594

12. flavin reductase (NAD), EC 1.5.1.36, 1.5.1.41
   H+ + NADH + Riboflavin => NAD+ + Reduced riboflavin  (cytosol)
   Genes: Lelliottia_amnigena_S22_bc22__testmultiplegenomes.RAST.CDS.2594

13. frdo, EC 1.18.1.2
   Reduced ferredoxin + NADP+ => Oxidized ferredoxin + H+ + NADPH  (cytosol)
   Genes: Lelliottia_amnigena_S22_bc22__testmultiplegenomes.RAST.CDS.2487

14. hydrogenase (ubiquinone-8: 2 protons)
   Hydrogen [cytosol] + 2 H+ [cytosol] + Ubiquinone-8 [cytosol] => 2 H+ [extracellular space] + Ubiquinol-8 [cytosol]
   Genes: Lelliottia_amnigena_S22_bc22__testmultiplegenomes.RAST.CDS.3446 and (Lelliottia_amnigena_S22_bc22__testmultiplegenomes.RAST.CDS.4737 or Lelliottia_amnigena_S22_bc22__testmultiplegenomes.RAST.CDS.4736 or Lelliottia_amnigena_S22_bc22__testmultiplegenomes.RAST.CDS.1035) and Lelliottia_amnigena_S22_bc22__testmultiplegenomes.RAST.CDS.3451 and Lelliottia_amnigena_S22_bc22__testmultiplegenomes.RAST.CDS.3445 and Lelliottia_amnigena_S22_bc22__testmultiplegenomes.RAST.CDS.3449 and Lelliottia_amnigena_S22_bc22__testmultiplegenomes.RAST.CDS.3450 and (Lelliottia_amnigena_S22_bc22__testmultiplegenomes.RAST.CDS.3447 or Lelliottia_amnigena_S22_bc22__testmultiplegenomes.RAST.CDS.3448)

15. NADH dehydrogenase (ubiquinone-8 )
   H+ + NADH + Ubiquinone-8 => NAD+ + Ubiquinol-8  (cytosol)
   Genes: (Lelliottia_amnigena_S22_bc22__testmultiplegenomes.RAST.CDS.4838 or Lelliottia_amnigena_S22_bc22__testmultiplegenomes.RAST.CDS.616 or Lelliottia_amnigena_S22_bc22__testmultiplegenomes.RAST.CDS.617) or Lelliottia_amnigena_S22_bc22__testmultiplegenomes.RAST.CDS.2054 or Lelliottia_amnigena_S22_bc22__testmultiplegenomes.RAST.CDS.4779

16. NADH dehydrogenase (ubiquinone-8 & 3.5 protons), EC 1.6.5.3
   4.5 H+ [cytosol] + NADH [cytosol] + Ubiquinone-8 [cytosol] => 3.5 H+ [extracellular space] + NAD+ [cytosol] + Ubiquinol-8 [cytosol]
   Genes: Lelliottia_amnigena_S22_bc22__testmultiplegenomes.RAST.CDS.3888 and Lelliottia_amnigena_S22_bc22__testmultiplegenomes.RAST.CDS.3898 and Lelliottia_amnigena_S22_bc22__testmultiplegenomes.RAST.CDS.3896 and Lelliottia_amnigena_S22_bc22__testmultiplegenomes.RAST.CDS.3895 and Lelliottia_amnigena_S22_bc22__testmultiplegenomes.RAST.CDS.3900 and Lelliottia_amnigena_S22_bc22__testmultiplegenomes.RAST.CDS.3890 and Lelliottia_amnigena_S22_bc22__testmultiplegenomes.RAST.CDS.3891 and Lelliottia_amnigena_S22_bc22__testmultiplegenomes.RAST.CDS.3897 and Lelliottia_amnigena_S22_bc22__testmultiplegenomes.RAST.CDS.3890 and Lelliottia_amnigena_S22_bc22__testmultiplegenomes.RAST.CDS.3894 and Lelliottia_amnigena_S22_bc22__testmultiplegenomes.RAST.CDS.3893 and Lelliottia_amnigena_S22_bc22__testmultiplegenomes.RAST.CDS.3889 and Lelliottia_amnigena_S22_bc22__testmultiplegenomes.RAST.CDS.3899 and Lelliottia_amnigena_S22_bc22__testmultiplegenomes.RAST.CDS.3892

17. Nitrate reductase (Ubiquinol-8)
   2 H+ [cytosol] + Nitrate [cytosol] + Ubiquinol-8 [cytosol] => H2O [cytosol] + 2 H+ [extracellular space] + Nitrite [cytosol] + Ubiquinone-8 [cytosol]
   Genes: ((Lelliottia_amnigena_S22_bc22__testmultiplegenomes.RAST.CDS.4526 or Lelliottia_amnigena_S22_bc22__testmultiplegenomes.RAST.CDS.4822) and (Lelliottia_amnigena_S22_bc22__testmultiplegenomes.RAST.CDS.4823 or Lelliottia_amnigena_S22_bc22__testmultiplegenomes.RAST.CDS.4525) and (Lelliottia_amnigena_S22_bc22__testmultiplegenomes.RAST.CDS.4527 or Lelliottia_amnigena_S22_bc22__testmultiplegenomes.RAST.CDS.4821) and (Lelliottia_amnigena_S22_bc22__testmultiplegenomes.RAST.CDS.4824 or Lelliottia_amnigena_S22_bc22__testmultiplegenomes.RAST.CDS.4524)) or Lelliottia_amnigena_S22_bc22__testmultiplegenomes.RAST.CDS.4517

18. nitrite Reductase (NADH), EC 1.7.1.15, 1.7.1.4
   5 H+ + 3 NADH + Nitrite => 2 H2O + 3 NAD+ + Ammonium  (cytosol)
   Genes: Lelliottia_amnigena_S22_bc22__testmultiplegenomes.RAST.CDS.4517 and Lelliottia_amnigena_S22_bc22__testmultiplegenomes.RAST.CDS.2776 and (Lelliottia_amnigena_S22_bc22__testmultiplegenomes.RAST.CDS.4516 or Lelliottia_amnigena_S22_bc22__testmultiplegenomes.RAST.CDS.2777 or Lelliottia_amnigena_S22_bc22__testmultiplegenomes.RAST.CDS.4515)

19. Nitrite reductase (NADP), EC 1.7.1.4
   5 H+ + 3 NADPH + Nitrite => 2 H2O + 3 NADP+ + Ammonium  (cytosol)
   Genes: Lelliottia_amnigena_S22_bc22__testmultiplegenomes.RAST.CDS.2776 or (Lelliottia_amnigena_S22_bc22__testmultiplegenomes.RAST.CDS.4515 or Lelliottia_amnigena_S22_bc22__testmultiplegenomes.RAST.CDS.2777 or Lelliottia_amnigena_S22_bc22__testmultiplegenomes.RAST.CDS.4516)

20. polyphosphate kinase
   ATP + Diphosphate => ADP + triphosphate(5-)  (cytosol)
   Genes: Lelliottia_amnigena_S22_bc22__testmultiplegenomes.RAST.CDS.3739

21. polyphosphate kinase
   ATP + phosphate <=> ADP + Diphosphate  (cytosol)
   Genes: Lelliottia_amnigena_S22_bc22__testmultiplegenomes.RAST.CDS.3739

22. Dimethyl sulfoxide reductase (Menaquinol 8)
   Dimethyl sulfoxide + Menaquinol 8 => Dimethyl sulfide + H2O + Menaquinone 8  (cytosol)
   Genes: Lelliottia_amnigena_S22_bc22__testmultiplegenomes.RAST.CDS.853 or Lelliottia_amnigena_S22_bc22__testmultiplegenomes.RAST.CDS.851 or Lelliottia_amnigena_S22_bc22__testmultiplegenomes.RAST.CDS.852

23. NADH dehydrogenase (menaquinone-8 & 0 protons)
   H+ + Menaquinone 8 + NADH => Menaquinol 8 + NAD+  (cytosol)
   Genes: Lelliottia_amnigena_S22_bc22__testmultiplegenomes.RAST.CDS.4838 or Lelliottia_amnigena_S22_bc22__testmultiplegenomes.RAST.CDS.616 or Lelliottia_amnigena_S22_bc22__testmultiplegenomes.RAST.CDS.617

24. Nitrate reductase (Menaquinol-8)
   2 H+ [cytosol] + Menaquinol 8 [cytosol] + Nitrate [cytosol] => H2O [cytosol] + 2 H+ [extracellular space] + Menaquinone 8 [cytosol] + Nitrite [cytosol]
   Genes: ((Lelliottia_amnigena_S22_bc22__testmultiplegenomes.RAST.CDS.4526 or Lelliottia_amnigena_S22_bc22__testmultiplegenomes.RAST.CDS.4822) and (Lelliottia_amnigena_S22_bc22__testmultiplegenomes.RAST.CDS.4525 or Lelliottia_amnigena_S22_bc22__testmultiplegenomes.RAST.CDS.4823) and (Lelliottia_amnigena_S22_bc22__testmultiplegenomes.RAST.CDS.4524 or Lelliottia_amnigena_S22_bc22__testmultiplegenomes.RAST.CDS.4824) and (Lelliottia_amnigena_S22_bc22__testmultiplegenomes.RAST.CDS.4527 or Lelliottia_amnigena_S22_bc22__testmultiplegenomes.RAST.CDS.4821)) or Lelliottia_amnigena_S22_bc22__testmultiplegenomes.RAST.CDS.4517 or (Lelliottia_amnigena_S22_bc22__testmultiplegenomes.RAST.CDS.2777 or Lelliottia_amnigena_S22_bc22__testmultiplegenomes.RAST.CDS.4516 or Lelliottia_amnigena_S22_bc22__testmultiplegenomes.RAST.CDS.4515)

25. Dimethyl sulfoxide reductase (Demethylmenaquinol 8)
   2-Demethylmenaquinol 8 + Dimethyl sulfoxide => 2-Demethylmenaquinone 8 + Dimethyl sulfide + H2O  (cytosol)
   Genes: Lelliottia_amnigena_S22_bc22__testmultiplegenomes.RAST.CDS.853 or Lelliottia_amnigena_S22_bc22__testmultiplegenomes.RAST.CDS.851 or Lelliottia_amnigena_S22_bc22__testmultiplegenomes.RAST.CDS.852

26. NADH dehydrogenase (demethylmenaquinone-8 & 0 protons)
   2-Demethylmenaquinone 8 + H+ + NADH => 2-Demethylmenaquinol 8 + NAD+  (cytosol)
   Genes: Lelliottia_amnigena_S22_bc22__testmultiplegenomes.RAST.CDS.616 or Lelliottia_amnigena_S22_bc22__testmultiplegenomes.RAST.CDS.617 or Lelliottia_amnigena_S22_bc22__testmultiplegenomes.RAST.CDS.4838

27. Trimethylamine N-oxide reductase (demethylmenaquinol 8)
   2-Demethylmenaquinol 8 + H+ + Trimethylamine N-oxide => 2-Demethylmenaquinone 8 + H2O + trimethylamine  (cytosol)
   Genes: Lelliottia_amnigena_S22_bc22__testmultiplegenomes.RAST.CDS.853 or Lelliottia_amnigena_S22_bc22__testmultiplegenomes.RAST.CDS.851 or Lelliottia_amnigena_S22_bc22__testmultiplegenomes.RAST.CDS.852